Pathway: Sulfur relay system - Anaerocolumna chitinilytica
KEGG pathway acht04122
Organism: Anaerocolumna chitinilytica (Prokaryotes > Bacteria > Clostridia > Anaerocolumna)
Derived from the reference map by orthology, which does not show that the pathway is active here.
Class: Genetic Information Processing > Folding, sorting and degradation

Ubiquitin and ubiquitin-like proteins (Ubls) are signalling messengers that control many cellular functions, such as cell proliferation, apoptosis, and DNA repair. It is suggested that Ub-protein modification evolved from prokaryotic sulfurtransfer systems. Molybdenum cofactor (Moco) and thiamin are sulfur-containing cofactors whose biosynthesis includes a key sulfur transfer step that uses unique sulfur carrier proteins, MoaD and ThiS. Ubiquitin, MoaD, and ThiS are all structurally related proteins whose C-termini are activated through adenylation by homologous E1-like enzymes. s2T biosynthesis may share similar chemistry with Moco and thiamin synthesis. In Saccharomyces cerevisiae, Urm1 and Uba4 function as part of a ubl protein conjugation system, though they have sequence homology to bacterial sulfur-transfer enzymes and the ability to function in sulfur transfer.

## Interactions and regulation (reference wiring, genes placed by orthology)
iscS2/iscS1/bsdcttw_24820 [iscS] activates thiI.

## Genes
bsdcttw_24820: aminotransferase [K04487; EC 2.8.1.7]
iscS2 (bsdcttw_29400): cysteine desulfurase IscS [K04487; EC 2.8.1.7]
iscS1 (bsdcttw_30700): cysteine desulfurase [K04487; EC 2.8.1.7]
mnmA (bsdcttw_29380): tRNA-specific 2-thiouridylase MnmA [K00566; EC 2.8.1.13]
thiI (bsdcttw_30690): putative tRNA sulfurtransferase [K03151; EC 2.8.1.4]

## Compounds on the reference map, across all species
S-Adenosyl-L-methionine; L-Alanine; GTP; L-Cysteine; Thiamine; tRNA uridine; O-Acetyl-L-serine; Molybdopterin; tRNA containing 2-thiouridine; Molybdoenzyme molybdenum cofactor; Precursor Z

## Related pathways
Cysteine and methionine metabolism; Thiamine metabolism; Folate biosynthesis
